Glutathione metabolism in Noviluteimonas gilva

Class: Sulfur metabolism. Proteins placed by automatic annotation (unreviewed entries).

Member: glutathione gamma-glutamate hydrolase (EC 3.4.19.13); gamma-glutamyltransferase (EC 2.3.2.2). Genes: ggt (GN331_14430, A0A7C9LJ55)
  glutathione + H2O = L-cysteinylglycine + L-glutamate [RHEA:28807]
  an S-substituted glutathione + H2O = an S-substituted L-cysteinylglycine + L-glutamate [RHEA:59468]
  an N-terminal (5-L-glutamyl)-[peptide] + an alpha-amino acid = 5-L-glutamyl amino acid + an N-terminal L-alpha-aminoacyl-[peptide] [RHEA:23904]
